Protein glycosylation in Oceanococcus atlanticus

Class: Protein modification. Proteins placed by automatic annotation (unreviewed entries).

Other members. Genes: ATO7_15322 (A0A1Y1SA04)
